A KEGG organism pathway
Organism: Bradyrhizobium yuanmingense CB1024 (Prokaryotes > Bacteria > Alphaproteobacteria > Hyphomicrobiales)
The steps and any description are KEGG's general ones. This genome's genes are matched to them by orthology.
Only part of this genome's gene assignments is listed here.

## Reactions
* Glycerone phosphate => D-Glyceraldehyde 3-phosphate. D-Glyceraldehyde 3-phosphate <=> Glycerone phosphate (R01015, EC 5.3.1.1). Catalysed by triosephosphate isomerase (TIM): tpiA (N2605_18215).

This pathway is Inositol phosphate metabolism - Bradyrhizobium yuanmingense CB1024.
KEGG pathway byu00562
Class: Metabolism > Carbohydrate metabolism
